EMBL GEMs Bathymodiolus platifrons methanotrophic gill symbiont HPD1508 B01 01: Vitamins and Cofactor Biosynthesis
Organism: Bathymodiolus platifrons methanotrophic gill symbiont HPD1508 B01 01
5 reactions and 3 genes.
The model file names no subsystems; reactions are grouped by the subsystem or pathway that their identifiers have in BiGG, VMH, KEGG or MetaCyc, so a group may be only a fragment of its pathway.

1. Hydroxymethylpyrimidine kinase (CTP)
   4-Amino-5-hydroxymethyl-2-methylpyrimidine + CTP → 4-Amino-2-methyl-5-phosphomethylpyrimidine + CDP + H+  (cytosol)
   Genes: WP_087868150.1

2. Hydroxymethylpyrimidine kinase (UTP)
   4-Amino-5-hydroxymethyl-2-methylpyrimidine + UTP → 4-Amino-2-methyl-5-phosphomethylpyrimidine + H+ + UDP  (cytosol)
   Genes: WP_087868150.1

3. Hydroxymethylpyrimidine kinase (GTP)
   4-Amino-5-hydroxymethyl-2-methylpyrimidine + GTP → 4-Amino-2-methyl-5-phosphomethylpyrimidine + GDP + H+  (cytosol)
   Genes: WP_087868150.1

4. 2C-methyl-D-erythritol 2,4 cyclodiphosphate dehydratase
   2-C-methyl-D-erythritol 2,4-cyclodiphosphate + H+ + Ferredoxin (reduced form 4:2) → 1-hydroxy-2-methyl-2-(E)-butenyl 4-diphosphate + H2O + Ferredoxin (oxidized form 4:2)  (cytosol)
   Genes: WP_087869985.1

5. Phosphopantothenate-cysteine ligase, EC 6.3.2.5
   D-4'-Phosphopantothenate + CTP + L-Cysteine → N-((R)-4-Phosphopantothenoyl)-L-cysteine + CDP + H+ + Phosphate  (cytosol)
   Genes: WP_087870999.1

Genes: WP_087868150.1, WP_087869985.1, WP_087870999.1